5-phospho-alpha-D-ribose 1-diphosphate biosynthesis in Paenibacillus pasadenensis

Class: Metabolic intermediate biosynthesis. Proteins placed by automatic annotation (unreviewed entries).

Sub-pathway: 5-phospho-alpha-D-ribose 1-diphosphate from D-ribose 5-phosphate (route I)
Step 1 of 1: ribose-phosphate diphosphokinase (EC 2.7.6.1). Genes: prs (B8V81_2204, A0A2N5N0A7)
  D-ribose 5-phosphate + ATP = 5-phospho-alpha-D-ribose 1-diphosphate + AMP + H(+) [RHEA:15609]

Not placed at a step:
Member: phosphopentomutase (EC 5.4.2.7). Genes: deoB (B8V81_4453, A0A2N5N6Q8)
  alpha-D-ribose 1-phosphate = D-ribose 5-phosphate [RHEA:18793]
  2-deoxy-alpha-D-ribose 1-phosphate = 2-deoxy-D-ribose 5-phosphate [RHEA:27658]
